Methylglyoxal degradation in Allobosea caraganae

Class: Secondary metabolite metabolism. Proteins placed by automatic annotation (unreviewed entries).

Sub-pathway: (R)-lactate from methylglyoxal
Step 1 of 2: lactoylglutathione lyase (EC 4.4.1.5). Genes: gloA (DWE98_10720, A0A370L8B9)
  (R)-S-lactoylglutathione = methylglyoxal + glutathione [RHEA:19069]
Step 2 of 2: hydroxyacylglutathione hydrolase (EC 3.1.2.6). Genes: gloB (DWE98_06140, A0A370LAC7)
  an S-(2-hydroxyacyl)glutathione + H2O = a 2-hydroxy carboxylate + glutathione + H(+) [RHEA:21864]
